CSAD
Organism: Homo sapiens
Modification: phosphorylation
Evidence: text mining, prediction, high-throughput screens or automatic expansion of pathway diagrams; not curated as such by hand; the effect may be indirect
Protein name: Cysteine sulfinic acid decarboxylase

Proteins and sites reported downstream:
CAV1: Tyr14 [REACH, Sparser; PMID 28162981]